CTP biosynthesis via de novo pathway in Pectinatus cerevisiiphilus

Class: Pyrimidine metabolism. Proteins placed by automatic annotation (unreviewed entries).

Sub-pathway: UDP from UMP (UMPK route)
Step 1 of 1: UMP kinase (EC 2.7.4.22). Genes: pyrH (EDC37_11648, A0A4R3K3V1)
  UMP + ATP = UDP + ADP [RHEA:24400]

Sub-pathway: CTP from UDP
Step 2 of 2: CTP synthase (glutamine hydrolyzing) (EC 6.3.4.2). Genes: pyrG (EDC37_11826, A0A4R3K391)
  UTP + L-glutamine + ATP + H2O = CTP + L-glutamate + ADP + phosphate + 2 H(+) [RHEA:26426]
  UTP + NH4(+) + ATP = CTP + ADP + phosphate + 2 H(+) [RHEA:16597]
  L-glutamine + H2O = L-glutamate + NH4(+) [RHEA:15889]
